Carbohydrate metabolism > plastidial glycolysis > glyceraldehyde 3-phosphate dehydrogenase
Oryza sativa ssp. indica, MapMan bin assignment (PLAZA 5.0)

Identifier: 3.12.4
Parent bin: Carbohydrate metabolism > plastidial glycolysis

Genes assigned to this bin (1):
- OsR498G0203057100.01
